Glycine biosynthesis in Thermincola carboxydiphila

Class: Amino-acid biosynthesis. Proteins placed by automatic annotation (unreviewed entries).

Sub-pathway: glycine from L-serine
Step 1 of 1: glycine hydroxymethyltransferase (EC 2.1.2.1). Genes: glyA (Tfer_3039, A0A0L6VYV3)
  (6R)-5,10-methylene-5,6,7,8-tetrahydrofolate + glycine + H2O = (6S)-5,6,7,8-tetrahydrofolate + L-serine [RHEA:15481]
